Organism: Prochlorococcus marinus sub marinus CCMP1375 SS120, genome GCF_000007925.1 (Cyanobacteriota); 7 of 12 orthologous groups of one pathway present.

- MenF, Isochorismate synthase (COG1169; EC 5.4.4.2): PRO_RS01015 (WP_011124357.1, 473 aa)
- MenD, 2-succinyl-5-enolpyruvyl-6-hydroxy-3-cyclohexene-1-carboxylate synthase (COG1165; EC 2.2.1.9): PRO_RS05190 (WP_011125206.1, 574 aa)
- MenH, 2-succinyl-6-hydroxy-2,4-cyclohexadiene-1-carboxylate synthase (COG0596; EC 4.2.99.20): PRO_RS05465 (WP_225866371.1, 289 aa), PRO_RS06135 (WP_011125402.1, 324 aa), PRO_RS08635 (WP_052039744.1, 286 aa), PRO_RS08810 (WP_011125939.1, 303 aa)
- MenE/FadK, O-succinylbenzoic acid-CoA ligase (COG0318; EC 6.2.1.26): PRO_RS01000 (WP_011124354.1, 415 aa)
- MenB, 1,4-dihydroxy-2-naphthoyl-CoA synthase (COG0447; EC 4.1.3.36): PRO_RS05185 (WP_193328871.1, 289 aa)
- FadM, 1,4-dihydroxy-2-naphthoyl-CoA hydrolase (COG0824; EC 3.1.2.28): PRO_RS00995 (WP_011124353.1, 155 aa), PRO_RS01810 (WP_011124513.1, 149 aa)
- MenA, 1,4-dihydroxy-2-naphthoate polyprenyltransferase (COG1575; EC 2.5.1.74): PRO_RS01010 (WP_011124356.1, 321 aa)
Not found in this genome: MenC (COG1441), MqnA (COG1427), Add (COG1816), MtnN (COG0775), MqnD (COG2107)

Pathway or system: Menaquinone biosynthesis.
